CMP-3-deoxy-D-manno-octulosonate biosynthesis in Tepidiphilus thermophilus

Class: Nucleotide-sugar biosynthesis. Proteins placed by automatic annotation (unreviewed entries).

Sub-pathway: CMP-3-deoxy-D-manno-octulosonate from 3-deoxy-D-manno-octulosonate and CTP
Step 1 of 1: 3-deoxy-manno-octulosonate cytidylyltransferase (EC 2.7.7.38). Genes: kdsB (Ga0061068_107114, A0A0K6IWP2)
  3-deoxy-alpha-D-manno-oct-2-ulosonate + CTP = CMP-3-deoxy-beta-D-manno-octulosonate + diphosphate [RHEA:23448]
